Organism: Parasteatoda tepidariorum. Proteins placed by automatic annotation (unreviewed entries).

Other members. Genes: A0A2L2XY29

Pathway: carnitine biosynthesis (amine and polyamine biosynthesis) in Parasteatoda tepidariorum.
